# Solute transport > carrier-mediated transport > MFS superfamily > SP family > monosaccharide transporter (STP)

Organism: Spirodela polyrhiza
Source: MapMan bin assignment (PLAZA 5.0)

Genes assigned to this bin (7):
Spipo26G0000700, Spipo28G0009800, Spipo20G0025400, Spipo2G0072600, Spipo2G0073000, Spipo7G0002800, Spipo20G0025500

Identifier: 24.2.2.1.6
Parent bin: Solute transport > carrier-mediated transport > MFS superfamily > SP family
